Lipopolysaccharide biosynthesis in Paludibacter jiangxiensis

Class: Bacterial outer membrane biogenesis. Proteins placed by automatic annotation (unreviewed entries).

Member: 3-deoxy-8-phosphooctulonate synthase (EC 2.5.1.55). Genes: PJIAN_2202 (A0A170ZGB8)
  D-arabinose 5-phosphate + phosphoenolpyruvate + H2O = 3-deoxy-alpha-D-manno-2-octulosonate-8-phosphate + phosphate [RHEA:14053]
